One subsystem of EMBL GEMs Massilia timonae NEU, a genome-scale metabolic model of Massilia timonae NEU: 6 reactions and 3 genes.
The model file names no subsystems; reactions are grouped by the subsystem or pathway that their identifiers have in BiGG, VMH, KEGG or MetaCyc, so a group may be only a fragment of its pathway.

- Reduced glutathione + H2O ⇌ Cys-Gly + L-Glutamate in the extracellular space. Gamma glutamyltransferase (EC 3.4.19, 3.4.19.13), encoded by WP_071360326.1.
- L-Glutamate + 3-(Imidazol-4-yl)-2-oxopropyl phosphate → 2-Oxoglutarate + H+ + L-Histidinol phosphate in the cytosol. Histidinol phosphate transaminase (EC 2.6.1.9), encoded by WP_071359983.1.
- CoA + NAD+ + S Methylmalonate semialdehyde → CO2 + NADH + Propanoyl-CoA in the cytosol. Methylmalonate semialdehyde dehydrogenase  acylating, no gene assigned.
- H2O + S-Ribosyl-L-homocysteine → L-Homocysteine + D-Ribose in the cytosol. 5 deoxyribos 5 ylhomocysteinase (EC 4.4.1.21), no gene assigned.
- Reduced thioredoxin + L methionine R oxide → H2O + L-Methionine + Oxidized thioredoxin in the cytosol. L methionine R oxide reductase  trdrd, encoded by WP_005671103.1.
- Hydrogen peroxide + L-Methionine → H2O + L methionine R oxide in the cytosol. L methionine R oxide  H2O2, encoded by WP_005671103.1.

Subsystem: Amino acids and related molecules